EMBL GEMs Kaistia adipata DSM 17808: Nucleotide Salvage Pathway
Organism: Kaistia adipata DSM 17808
75 reactions and 61 genes.
The model file names no subsystems; reactions are grouped by the subsystem or pathway that their identifiers have in BiGG, VMH, KEGG or MetaCyc, so a group may be only a fragment of its pathway.

- Adenosine + H+ + H2O → Inosine + Ammonium in the cytosol. Adenosine deaminase (EC 3.5.4.4), encoded by WP_029077016.1.
- H2O + Inosine → Hypoxanthine + D-Ribose in the cytosol. Inosine hydrolase (EC 3.2.2.8), encoded by WP_035832208.1.
- H2O + Hypoxanthine + Nicotinamide adenine dinucleotide → H+ + Nicotinamide adenine dinucleotide - reduced + Xanthine in the cytosol. Hypoxanthine dehydrogenase (EC 1.17.1.4), encoded by WP_029076051.1 or WP_029076052.1 or (WP_029073657.1 and WP_029073658.1).
- Phosphate + Xanthosine ⇌ Alpha-D-Ribose 1-phosphate + Xanthine in the cytosol. Purine-nucleoside phosphorylase (Xanthosine) (EC 2.4.2.1), encoded by WP_029077071.1.
- Adenosine + Phosphate ⇌ Adenine + Alpha-D-Ribose 1-phosphate in the cytosol. Purine-nucleoside phosphorylase (Adenosine) (EC 2.4.2.1), encoded by WP_029077071.1.
- Adenine + H+ + H2O → Hypoxanthine + Ammonium in the cytosol. Adenine deaminase (EC 3.5.4.2), encoded by WP_029074630.1.
- Hypoxanthine + 5-Phospho-alpha-D-ribose 1-diphosphate → IMP + Diphosphate in the cytosol. Hypoxanthine phosphoribosyltransferase (Hypoxanthine) (EC 2.4.2.8), encoded by WP_029075167.1 or WP_029075998.1.
- Inosine + Phosphate ⇌ Hypoxanthine + Alpha-D-Ribose 1-phosphate in the cytosol. Purine-nucleoside phosphorylase (Inosine) (EC 2.4.2.15), encoded by WP_029077071.1.
- Deoxyinosine + Phosphate ⇌ 2-Deoxy-D-ribose 1-phosphate + Hypoxanthine in the cytosol. Purine-nucleoside phosphorylase (Deoxyinosine) (EC 2.4.2.4), encoded by WP_029077071.1.
- Deoxyuridine + Phosphate ⇌ 2-Deoxy-D-ribose 1-phosphate + Uracil in the cytosol. Deoxyuridine phosphorylase (EC 2.4.2.4), encoded by WP_029077070.1.
- Deoxyadenosine + Phosphate ⇌ 2-Deoxy-D-ribose 1-phosphate + Adenine in the cytosol. Purine-nucleoside phosphorylase (Deoxyadenosine) (EC 2.4.2.1), encoded by WP_029077071.1.
- Deoxyguanosine + Phosphate ⇌ 2-Deoxy-D-ribose 1-phosphate + Guanine in the cytosol. Purine-nucleoside phosphorylase (Deoxyguanosine) (EC 2.4.2.4), encoded by WP_029077071.1.
- Phosphate + Thymidine ⇌ 2-Deoxy-D-ribose 1-phosphate + Thymine in the cytosol. Thymidine phosphorylase (EC 2.4.2.4), encoded by WP_029077070.1.
- Guanine + H+ + H2O → Ammonium + Xanthine in the cytosol. Guanine deaminase (EC 3.5.4.3), encoded by WP_029074107.1 or WP_029075674.1.
- H2O + Nicotinamide adenine dinucleotide + Xanthine → H+ + Nicotinamide adenine dinucleotide - reduced + Urate in the cytosol. Xanthine dehydrogenase (EC 1.17.1.4), encoded by WP_029076051.1 or WP_029076052.1 or (WP_029073657.1 and WP_029073658.1).
- 5-Phospho-alpha-D-ribose 1-diphosphate + Xanthine → Diphosphate + Xanthosine 5'-phosphate in the cytosol. Xanthine phosphoribosyltransferase (EC 2.4.2.8), encoded by WP_029075167.1 or WP_029075998.1.
- Guanine + 5-Phospho-alpha-D-ribose 1-diphosphate → GMP + Diphosphate in the cytosol. Guanine phosphoribosyltransferase (EC 2.4.2.8), encoded by WP_029075167.1 or WP_029075998.1.
- ATP + GMP ⇌ ADP + GDP in the cytosol. Guanylate kinase (GMP:ATP) (EC 2.7.4.8), encoded by WP_029074155.1.
- Guanosine + Phosphate ⇌ Guanine + Alpha-D-Ribose 1-phosphate in the cytosol. Purine-nucleoside phosphorylase (Guanosine) (EC 2.4.2.15), encoded by WP_029077071.1.
- Adenine + 5-Phospho-alpha-D-ribose 1-diphosphate → AMP + Diphosphate in the cytosol. Adenine phosphoribosyltransferase (EC 2.4.2.8), encoded by WP_029075167.1 or WP_029076372.1.
- 5-Phospho-alpha-D-ribose 1-diphosphate + Uracil → Diphosphate + UMP in the cytosol. Uracil phosphoribosyltransferase (EC 2.4.2.9), encoded by WP_029077014.1.
- H2O + UMP → Phosphate + Uridine in the cytosol. 5'-nucleotidase (UMP) (EC 3.1.3.5), encoded by WP_029076962.1.
- ATP + UMP ⇌ ADP + UDP in the cytosol. UMP kinase (EC 2.7.4.4), encoded by WP_029073472.1 or WP_029077162.1.
- AMP + ATP ⇌ 2 ADP in the cytosol. Adenylate kinase (EC 2.7.4.3), encoded by WP_029075452.1.
- AMP + GTP ⇌ ADP + GDP in the cytosol. Adentylate kinase (GTP) (EC 2.7.4.4), encoded by WP_029075452.1.
- ATP → CAMP + Diphosphate in the cytosol. Adenylate cyclase (EC 4.6.1.1), encoded by WP_051231373.1.
- CAMP + H2O → AMP + H+ in the cytosol. 3',5'-cyclic-nucleotide phosphodiesterase (EC 3.1.4.53), encoded by WP_029073463.1 or WP_051230993.1.
- Adenosine + ATP → ADP + AMP + H+ in the cytosol. Adenosine kinase (EC 2.7.1.74), encoded by WP_029075452.1 or WP_029077148.1.
- AMP + H2O → Adenine + Alpha-D-Ribose 5-phosphate in the cytosol. AMP nucleosidase (EC 3.2.2.4), encoded by WP_035830278.1.
- ATP + H+ + H2O → ITP + Ammonium in the cytosol. ATP amine hydrolysis (spontaneous) (EC 3.5.4.18), spontaneous (no gene).
- AMP + ITP ⇌ ADP + IDP in the cytosol. Adentylate kinase (ITP), encoded by WP_029075452.1.
- H2O + ITP → H+ + IMP + Diphosphate in the cytosol. Nucleoside triphosphate pyrophosphorylase (itp) (EC 3.6.1.8), encoded by WP_051231936.1.
- Cytosine + H+ + H2O → Ammonium + Uracil in the cytosol. Cytosine deaminase (EC 3.5.4.1), encoded by WP_029075806.1 or WP_029076250.1 or WP_029076767.1.
- ATP + CMP ⇌ ADP + CDP in the cytosol. Cytidylate kinase (CMP) (EC 2.7.4.25), encoded by WP_029077162.1.
- ATP + CDP ⇌ ADP + CTP in the cytosol. Nucleoside-diphosphate kinase (ATP:CDP) (EC 2.7.4.6), encoded by WP_029074144.1 or WP_029075452.1.
- CTP + H2O → CMP + H+ + Diphosphate in the cytosol. Nucleoside triphosphate pyrophosphorylase (ctp) (EC 3.6.1.8), encoded by WP_029073709.1.
- CDP + Reduced thioredoxin → DCDP + H2O + Oxidized thioredoxin in the cytosol. Ribonucleoside-diphosphate reductase (CDP) (EC 1.17.4.1), encoded by WP_029074061.1 or WP_029077171.1 or (WP_029075093.1 and WP_051231266.1).
- ATP + DCMP ⇌ ADP + DCDP in the cytosol. Cytidylate kinase (dCMP) (EC 2.7.4.25), encoded by WP_029077162.1.
- ATP + DCDP ⇌ ADP + DCTP in the cytosol. Nucleoside-diphosphate kinase (ATP:dCDP) (EC 2.7.4.6), encoded by WP_029074144.1 or WP_029075452.1.
- DCTP + H2O → DCMP + H+ + Diphosphate in the cytosol. Nucleoside triphosphate pyrophosphorylase (dctp) (EC 3.6.1.65), encoded by WP_029073709.1.
- Deoxyadenosine + H+ + H2O → Deoxyinosine + Ammonium in the cytosol. Deoxyadenosine deaminase (EC 3.5.4.4), encoded by WP_029077016.1.
- 2 GTP → 2 Diphosphate + Cyclic diguanosine monophosphate in the cytosol. Diguanylate cyclase, encoded by WP_018181265.1 or WP_029074517.1 or WP_029074612.1 or WP_029075101.1 or WP_029075742.1 or WP_029075893.1 or WP_029075925.1 or WP_029076397.1 or WP_029076919.1 or WP_051231343.1 or WP_051231444.1 or WP_051231888.1 or WP_084639811.1 or WP_084639965.1 or WP_084640046.1 or WP_084640094.1.
- ATP + Deoxyuridine → ADP + DUMP + H+ in the cytosol. Deoxyuridine kinase (ATP:Deoxyuridine) (EC 2.7.1.21), no gene assigned.
- DUMP + 5,10-Methylenetetrahydrofolate → 7,8-Dihydrofolate + DTMP in the cytosol. Thymidylate synthase (EC 2.1.1.45), encoded by WP_029076158.1.
- ATP + DTMP ⇌ ADP + DTDP in the cytosol. DTMP kinase (EC 2.7.4.9), encoded by WP_035829829.1.
- ATP + DTDP ⇌ ADP + DTTP in the cytosol. Nucleoside-diphosphate kinase (ATP:dTDP) (EC 2.7.4.6), encoded by WP_029074144.1 or WP_029075452.1.
- DTTP + H2O → DTMP + H+ + Diphosphate in the cytosol. Nucleoside triphosphate pyrophosphorylase (dttp) (EC 3.6.1.19), encoded by WP_029073709.1.
- ATP + DUMP ⇌ ADP + DUDP in the cytosol. Uridylate kinase (dUMP) (EC 2.7.4.9), encoded by WP_029073472.1 or WP_029077162.1.
- ATP + DUDP ⇌ ADP + DUTP in the cytosol. Nucleoside-diphosphate kinase (ATP:dUDP) (EC 2.7.4.6), encoded by WP_029074144.1 or WP_029075452.1.
- DUTP + H2O → DUMP + H+ + Diphosphate in the cytosol. DUTP diphosphatase (EC 3.6.1.23), encoded by WP_029077058.1.
- GTP + H+ + H2O → Ammonium + XTP in the cytosol. GTP amine hydrolysis (spontaneous), spontaneous (no gene).
- H2O + XTP → H+ + Diphosphate + Xanthosine 5'-phosphate in the cytosol. Nucleoside triphosphate pyrophosphorylase (xtp) (EC 3.6.1.66), encoded by WP_051231936.1.
- GTP → 3',5'-Cyclic GMP + Diphosphate in the cytosol. Guanylate cyclase (EC 4.6.1.2), encoded by WP_051231373.1.
- 3',5'-Cyclic GMP + H2O → GMP + H+ in the cytosol. 3',5'-cyclic-nucleotide phosphodiesterase (EC 3.1.4.35), encoded by WP_029073463.1.
- H2O + 5-Phosphoguanylyl(3->5)guanosine → 2 GMP + H+ in the cytosol. Linear diguanylate phosphodiesterase, no gene assigned.
- ATP + GDP ⇌ ADP + GTP in the cytosol. Nucleoside-diphosphate kinase (ATP:GDP) (EC 2.7.4.6), encoded by WP_029074144.1 or WP_029075452.1.
- ATP + UDP ⇌ ADP + UTP in the cytosol. Nucleoside-diphosphate kinase (ATP:UDP) (EC 2.7.4.6), encoded by WP_029074144.1 or WP_029075452.1.
- H2O + UTP → H+ + Diphosphate + UMP in the cytosol. Nucleoside triphosphate pyrophosphorylase (utp) (EC 3.6.1.8), encoded by WP_029073709.1.
- ATP + H+ + Nicotinate D-ribonucleotide ⇌ Deamino-NAD+ + Diphosphate in the cytosol. Nicotinate-nucleotide adenylyltransferase (EC 2.7.7.18), encoded by WP_051231314.1.
- CMP + H2O → Cytidine + Phosphate in the cytosol. 5'-nucleotidase (CMP) (EC 3.1.3.91), encoded by WP_029076962.1.
- Cytidine + H+ + H2O → Ammonium + Uridine in the cytosol. Cytidine deaminase (EC 3.5.4.5), encoded by WP_029077072.1 or WP_084639866.1.
- GTP + H2O → GMP + H+ + Diphosphate in the cytosol. Nucleoside triphosphate pyrophosphorylase (gtp) (EC 3.6.1.8), encoded by WP_029073709.1 or WP_029074906.1 or WP_029075530.1.
- ATP + H2O → AMP + H+ + Diphosphate in the cytosol. Nucleoside triphosphate pyrophosphorylase (atp) (EC 3.6.1.8), encoded by WP_029073709.1.
- ADP + Reduced thioredoxin → DADP + H2O + Oxidized thioredoxin in the cytosol. Ribonucleoside-diphosphate reductase (ADP) (EC 1.17.4.1), encoded by WP_029074061.1 or WP_029077171.1 or (WP_029075093.1 and WP_051231266.1).
- ATP + DAMP ⇌ ADP + DADP in the cytosol. Deoxyadenylate kinase (EC 2.7.4.3), encoded by WP_029075452.1 or WP_035831539.1.
- ATP + DADP ⇌ ADP + DATP in the cytosol. Nucleoside-diphosphate kinase (ATP:dADP) (EC 2.7.4.6), encoded by WP_029074144.1 or WP_029075452.1.
- DATP + H2O → DAMP + H+ + Diphosphate in the cytosol. Nucleoside triphosphate pyrophosphorylase (datp) (EC 3.6.1.19), encoded by WP_029073709.1 or WP_029074906.1.
- GDP + Reduced thioredoxin → DGDP + H2O + Oxidized thioredoxin in the cytosol. Ribonucleoside-diphosphate reductase (GDP) (EC 1.17.4.1), encoded by WP_029074061.1 or WP_029077171.1 or (WP_029075093.1 and WP_051231266.1).
- ATP + DGMP ⇌ ADP + DGDP in the cytosol. Deoxyguanylate kinase (dGMP:ATP) (EC 2.7.4.8), encoded by WP_029074155.1.
- ATP + DGDP ⇌ ADP + DGTP in the cytosol. Nucleoside-diphosphate kinase (ATP:dGDP) (EC 2.7.4.6), encoded by WP_029074144.1 or WP_029075452.1.
- DGTP + H2O → DGMP + H+ + Diphosphate in the cytosol. Nucleoside triphosphate pyrophosphorylase (dgtp) (EC 3.6.1.19), encoded by WP_029073709.1 or WP_029074906.1 or WP_029075530.1.
- DGTP + H2O → Deoxyguanosine + Inorganic triphosphate in the cytosol. Nucleoside triphosphate tripolyhydrolase (EC 3.1.5.1), encoded by WP_029073963.1.
- Reduced thioredoxin + UDP → DUDP + H2O + Oxidized thioredoxin in the cytosol. Ribonucleoside-diphosphate reductase (UDP) (EC 1.17.4.1), encoded by WP_029074061.1 or WP_029077171.1 or (WP_029075093.1 and WP_051231266.1).
- ATP + Flavodoxin (reduced) - obsolete → DATP + H2O + Flavodoxin (oxidized) - obsolete in the cytosol. Ribonucleoside-triphosphate reductase (ATP) (flavodoxin), no gene assigned.
- H2O + Xanthosine → D-Ribose + Xanthine in the cytosol. Xanthosine hydrolase (EC 3.2.2.1), encoded by WP_035832208.1.

Genes: WP_029077016.1, WP_029074630.1, WP_029075452.1, WP_051231373.1, WP_029077148.1, WP_029075167.1, WP_029076372.1, WP_035830278.1, WP_029075806.1, WP_029076250.1, WP_029076767.1, WP_029077072.1, WP_084639866.1, WP_029077162.1, WP_035831539.1, WP_029074155.1, WP_018181265.1, WP_029074517.1, WP_029074612.1, WP_029075101.1, WP_029075742.1, WP_029075893.1, WP_029075925.1, WP_029076397.1, WP_029076919.1, WP_051231343.1, WP_051231444.1, WP_051231888.1, WP_084639811.1, WP_084639965.1, WP_084640046.1, WP_084640094.1, WP_035829829.1, WP_029077070.1, WP_029077058.1, WP_029074107.1, WP_029075674.1, WP_029075998.1, WP_029076051.1, WP_029076052.1, WP_029073657.1, WP_029073658.1, WP_035832208.1, WP_029074144.1, WP_051231314.1, WP_029076962.1, WP_029073709.1, WP_029074906.1, WP_029075530.1, WP_051231936.1, WP_029073963.1, WP_029073463.1, WP_051230993.1, WP_029077071.1, WP_029074061.1, WP_029077171.1, WP_029075093.1, WP_051231266.1, WP_029076158.1, WP_029073472.1, WP_029077014.1